Organism: Chlamydomonas reinhardtii
Source: MapMan bin assignment (MapMan 3, JGI v5.5)

Subgroup 1 (1):
- CHLRE_07g339050v5 (uncharacterized protein)

MapMan bin: cell > organisation > cytoskeleton > actin > actin depolymerizing factors;cell
Parent bin: cell > organisation > cytoskeleton > actin
Child terms with annotated genes: cell > organisation > cytoskeleton > actin > actin depolymerizing factors;cell > organisation (1)
